2711221.3 (emmamglass/ProbioticsAndWomensHealth): Toluene degradation
Organism: Vibrio ziniensis
6 reactions and 7 genes.
The model file names no subsystems; reactions are grouped by the subsystem or pathway that their identifiers have in BiGG, VMH, KEGG or MetaCyc, so a group may be only a fragment of its pathway.
Gene identifiers with a prefix, such as aba:Acid345_2787, appear to be sequence matches in KEGG and can belong to other species.

reaction | equation | compartment | EC | gene rule | PMID
rxn16084_c: Dienelactone Hydrolase | 2-Chloro-5-methyl-cis-dienelactone + H2O <=> 2-Chloro-5-methylmaleylacetate + H+ | cytosol | 3.1.1.45 | aba:Acid345_2787 or dpg:DESPIGER_0862 or xba:C7S18_18470 or vfl:AL536_08890 or lgl:AO203_08880 | -
rxn16082_c: Dienelactone Hydrolase | 3-Chloro-2-methylmaleylacetate + H+ => 3-Chloro-2-methyldienelactone + H2O | cytosol | 3.1.1.45 | aba:Acid345_2787 or dpg:DESPIGER_0862 or xba:C7S18_18470 or vfl:AL536_08890 or lgl:AO203_08880 | -
rxn03612_c: 4-Methylmuconolactone lyase (decyclizing) | 4-Methylmuconolactone => H+ + 3-Methyl-cis,cis-muconate | cytosol | 5.5.1.1, 5.5.1.7 | apb:SAR116_1527 | -
rxn16091_c: muconate cycloisomerase | 3-Methyl-cis,cis-muconate + H+ <=> 3-Methylmuconolactone | cytosol | 5.5.1.1 | apb:SAR116_1527 | -
rxn02540_c: Toluene,NADPH:oxogen oxidoreductase (2-hydroxylating) | Toluol + NADPH + O2 + H+ => o-Cresol + H2O + NADP | cytosol | 1.14.13.7 | adv:DJ533_11015 | -
rxn02577_c: o-Cresol,NADPH:oxogen oxidoreductase (2-hydroxylating) | NADPH + O2 + H+ + o-Cresol => 3-Methylcatechol + H2O + NADP | cytosol | 1.14.13.7 | adv:DJ533_11015 | -

Genes: aba:Acid345_2787, dpg:DESPIGER_0862, xba:C7S18_18470, vfl:AL536_08890, lgl:AO203_08880, apb:SAR116_1527, adv:DJ533_11015